Organism: Roseiflexus RS-1, genome GCF_000016665.1 (Chloroflexota); 7 of 10 orthologous groups of one pathway present.

- AcoB, Pyruvate/2-oxoglutarate/acetoin dehydrogenase complex, dehydrogenase (E1) component, beta subunit (COG0022; EC 1.2.4.1): ROSERS_RS08940 (WP_011956464.1, 322 aa), ROSERS_RS12485 (WP_011957137.1, 327 aa)
- AceF, Pyruvate/2-oxoglutarate dehydrogenase complex, dihydrolipoamide acyltransferase (E2) component (COG0508; EC 2.3.1.12): ROSERS_RS08675 (WP_011956416.1, 434 aa), ROSERS_RS08935 (WP_011956463.1, 459 aa), ROSERS_RS17520 (WP_011958097.1, 400 aa)
- PorA, Pyruvate:ferredoxin oxidoreductase or related 2-oxoacid:ferredoxin oxidoreductase, alpha subunit (COG0674; EC 1.2.7.1): ROSERS_RS06255 (WP_011955973.1, 1192 aa), ROSERS_RS07070 (WP_011956122.1, 367 aa), ROSERS_RS08020 (WP_011956292.1, 616 aa)
- PorB, Pyruvate:ferredoxin oxidoreductase or related 2-oxoacid:ferredoxin oxidoreductase, beta subunit (COG1013; EC 1.2.7.1): ROSERS_RS06255 (WP_011955973.1, 1192 aa), ROSERS_RS07065 (WP_011956121.1, 256 aa), ROSERS_RS08025 (WP_011956293.1, 348 aa)
- PorG, Pyruvate:ferredoxin oxidoreductase or related 2-oxoacid:ferredoxin oxidoreductase, gamma subunit (COG1014; EC 1.2.7.1): ROSERS_RS06255 (WP_011955973.1, 1192 aa), ROSERS_RS07060 (WP_011956120.1, 183 aa), ROSERS_RS08020 (WP_011956292.1, 616 aa)
- AcoA, TPP-dependent pyruvate or acetoin dehydrogenase subunit alpha (COG1071; EC 1.2.4.1): ROSERS_RS08945 (WP_011956465.1, 350 aa), ROSERS_RS12480 (WP_011957136.1, 334 aa)
- AceE, Pyruvate dehydrogenase complex, dehydrogenase (E1) component (COG2609; EC 1.2.4.1): ROSERS_RS15180 (WP_011957661.1, 795 aa)
Not found in this genome: PorD (COG1144), PflD (COG1882), PDC1 (COG3961)

Pathway or system: Pyruvate oxidation.
